A KEGG organism pathway
Organism: Vidua chalybeata (village indigobird) (Eukaryotes > Animals > Birds > Passeriformes)
The steps and any description are KEGG's general ones. This genome's genes are matched to them by orthology.
Only part of this genome's gene assignments is listed here.

Reactions:
* L-Cysteate => Taurine. L-Cysteate <=> Taurine + CO2 (R01682, EC 4.1.1.15). Catalysed by glutamate decarboxylase: GAD1 (128790439), GAD2 (128797628).
* Taurine => 5-L-Glutamyl-taurine. (5-L-Glutamyl)-peptide + Taurine <=> Peptide + 5-L-Glutamyl-taurine (R01687, EC 2.3.2.2). Catalysed by gamma-glutamyltranspeptidase / glutathione hydrolase / leukotriene-C4 hydrolase: GGT5 (128797245), 128797393.
* 3-Sulfino-L-alanine => Hypotaurine. 3-Sulfino-L-alanine <=> Hypotaurine + CO2 (R02466, EC 4.1.1.15). Catalysed by glutamate decarboxylase: GAD1, GAD2.

The pathway described above: Taurine and hypotaurine metabolism - Vidua chalybeata (village indigobird)
KEGG pathway vcha00430
Class: Metabolism > Metabolism of other amino acids
